CDP-diacylglycerol degradation in Roseicella frigidaeris

Class: Phospholipid metabolism. Proteins placed by automatic annotation (unreviewed entries).

Sub-pathway: phosphatidate from CDP-diacylglycerol
Step 1 of 1: CDP-diacylglycerol diphosphatase (EC 3.6.1.26). Genes: DOO78_15920 (A0A327M6Q1)
  a CDP-1,2-diacyl-sn-glycerol + H2O = a 1,2-diacyl-sn-glycero-3-phosphate + CMP + 2 H(+) [RHEA:15221]
